Organism: Gossypium hirsutum
Source: MapMan bin assignment (PLAZA 5.0)

Genes assigned to this bin (2):
- Gohir.A02G175400
- Gohir.D03G004400

MapMan bin: Solute transport > porins > outer membrane porin (OEP23)
Identifier: 24.4.3
Parent bin: Solute transport > porins
